Pyridoxal phosphate biosynthesis in Acetobacterium woodii DSM 1030

Genome GCF_000247605.1 (Clostridia); 5 of 8 orthologous groups present.

- PdxB, 4-phosphoerythronate dehydrogenase (COG1052; EC 1.1.1.290): AWO_RS08270 (WP_014355992.1, 329 aa)
- pdxA, 4-hydroxy-L-threonine phosphate dehydrogenase PdxA (COG1995; EC 1.1.1.262): AWO_RS08005 (WP_014355940.1, 333 aa)
- pdxK, Pyridoxal/pyridoxine/pyridoxamine kinase (COG2240; EC 2.7.1.35): AWO_RS13585 (WP_014356993.1, 285 aa)
- SNZ1, Pyridoxal 5'-phosphate synthase subunit PdxS (COG0214; EC 4.3.3.6): AWO_RS02675 (WP_014354927.1, 290 aa)
- SNZ2, Pyridoxal 5'-phosphate synthase subunit PdxT (glutamine amidotransferase) (COG0311; EC 4.3.3.6): AWO_RS02670 (WP_014354926.1, 192 aa)
Not found in this genome: dxs (COG1154), pdxJ (COG0854), pdxH (COG0259)
